Tetrahydrofolate biosynthesis in Auxenochlorella protothecoides

Class: Cofactor biosynthesis. Proteins placed by automatic annotation (unreviewed entries).

Sub-pathway: 4-aminobenzoate from chorismate
Step 1 of 2: aminodeoxychorismate synthase (EC 2.6.1.85). Genes: F751_1788 (A0A087SGQ5)
  chorismate + L-glutamine = 4-amino-4-deoxychorismate + L-glutamate [RHEA:11672]

Sub-pathway: 7,8-dihydrofolate from 2-amino-4-hydroxy-6-hydroxymethyl-7,8-dihydropteridine diphosphate and 4-aminobenzoate
Step 1 of 2: dihydropteroate synthase (EC 2.5.1.15); 2-amino-4-hydroxy-6-hydroxymethyldihydropteridine diphosphokinase (EC 2.7.6.3). Genes: F751_3687 (A0A087STL6)
  (7,8-dihydropterin-6-yl)methyl diphosphate + 4-aminobenzoate = 7,8-dihydropteroate + diphosphate [RHEA:19949]
  6-hydroxymethyl-7,8-dihydropterin + ATP = (7,8-dihydropterin-6-yl)methyl diphosphate + AMP + H(+) [RHEA:11412]

Not placed at a step:
Other members. Genes: F751_2439 (A0A087SIP3)
